FAD biosynthesis in Tychaedon coryphoeus

Class: Cofactor biosynthesis. Proteins placed by automatic annotation (unreviewed entries).

Sub-pathway: FAD from FMN
Step 1 of 1: FAD synthase (EC 2.7.7.2). Genes: Flad1 (CERCOR_R06312, A0A851RIE4)
  FMN + ATP + H(+) = FAD + diphosphate [RHEA:17237]
